Organism: Sus scrofa

Inferred computationally, by protein orthology, from the curated human pathway; names of forms and residue numbers follow that pathway's proteins.

Steps (the source gives no order; links and order are inferred where one step's product is used by another), forming a cycle whose starting point here is arbitrary:

Step 1. CANX binds EBI3
Inputs: CANX + EBI3
Outputs: CANX:EBI3
Location: endoplasmic reticulum lumen
Where:
  CANX:EBI3 = complex of CANX, EBI3
References, PMID: 8551575, 9342359, 8483502
Leads to: step 2
Leads on, in another pathway, to: EBI3:CANX binds IL12A

Step 2. EBI3:CANX binds IL27
Inputs: IL27 + CANX:EBI3
Outputs: CANX:EBI3:IL27
Location: endoplasmic reticulum lumen
Where:
  CANX:EBI3:IL27 = complex of IL27, CANX:EBI3
References, PMID: 8551575, 12121660
Leads to: step 3

Step 3. CANX dissociates from IL27:EBI3
Inputs: CANX:EBI3:IL27
Outputs: IL27:EBI3 + CANX
Location: endoplasmic reticulum lumen
Where:
  IL27:EBI3 = complex of IL27, EBI3
References, PMID: 9342359, 12121660
Leads to: step 1, step 4

Step 4. IL27:EBI3 (IL27) is secreted to the extracellular space
Inputs: IL27:EBI3 [endoplasmic reticulum lumen]
Outputs: IL27:EBI3 [extracellular region]
References, PMID: 8551575, 12121660
Leads to: step 5

Step 5. IL27:EBI3 binds IL27RA:IL6ST
Inputs: IL27:EBI3 [extracellular region] + IL27RA:JAK1 [plasma membrane] + IL6ST:JAK1, JAK2, (TYK2) [plasma membrane]
Outputs: IL27:EBI3:IL27RA:JAK1:IL6ST:JAK1,JAK2,(TYK2) [plasma membrane]
Inhibited by: IL27RA [extracellular region]
Where:
  IL27RA:JAK1 = complex of JAK1, IL27RA
  IL6ST:JAK1, JAK2, (TYK2) = complex of JAK1, JAK2, (TYK2), IL6ST
  JAK1, JAK2, (TYK2) = any of JAK1, JAK2, TYK2
  IL27:EBI3:IL27RA:JAK1:IL6ST:JAK1,JAK2,(TYK2) = complex of IL27:EBI3, IL27RA:JAK1, IL6ST:JAK1, JAK2, (TYK2)
References, PMID: 27119567, 24771852, 14764690
Leads to: step 7, step 6

Step 6. Interleukin-27 dissociates from Interleukin-27 receptor
Inputs: IL27:EBI3:IL27RA:JAK1:IL6ST:JAK1,JAK2,(TYK2) [plasma membrane]
Outputs: IL27:EBI3 [extracellular region] + IL27RA:JAK1 [plasma membrane] + IL6ST:JAK1, JAK2, (TYK2) [plasma membrane]
Inhibited by: IL27 [extracellular region]
References, PMID: 27119567
Leads to: step 5

Step 7. JAK1, JAK2, TYK2 in IL27:EBI3:IL27RA:JAK1:IL6ST:(JAK1,JAK2,TYK2) are phosphorylated
Inputs: IL27:EBI3:IL27RA:JAK1:IL6ST:JAK1,JAK2,(TYK2) [plasma membrane] + 4 ATP [cytosol]
Outputs: 4 ADP [cytosol] + IL27:EBI3:IL27RA:p-JAK1:IL6ST:p-JAK1,p-JAK2,p-TYK2 [plasma membrane]
Catalysed by: IL27:EBI3:IL27RA:JAK1:IL6ST:JAK1,JAK2,(TYK2) [plasma membrane], transmembrane receptor protein tyrosine kinase activity (EC 2.7.10.1)
Where:
  IL27:EBI3:IL27RA:p-JAK1:IL6ST:p-JAK1,p-JAK2,p-TYK2 = complex of IL27:EBI3, IL27RA:p-JAK1, IL6ST:(p-JAK1:p-JAK2:p-TYK2)
  IL27RA:p-JAK1 = complex of IL27RA, p-JAK1
  p-JAK1: with phosphorylated residue
  IL6ST:(p-JAK1:p-JAK2:p-TYK2) = complex of p-JAK1:p-JAK2:p-TYK2, IL6ST
  p-JAK1:p-JAK2:p-TYK2 = any of p-JAK2, p-TYK2, p-JAK1
  p-JAK2: with phosphorylated residue
  p-TYK2: with phosphorylated residue
References, PMID: 18389480, 12734330
Leads to: step 8

Step 8. IL27RA and IL6ST are phosphorylated after IL27:IL27 receptor interaction and JAK's phosphorylation
Inputs: 2 ATP [cytosol] + IL27:EBI3:IL27RA:p-JAK1:IL6ST:p-JAK1,p-JAK2,p-TYK2 [plasma membrane]
Outputs: 2 ADP [cytosol] + IL27:EBI3:p-Y611-IL27RA:p-JAK1:p-Y-IL6ST:p-JAK1,p-JAK2,p-TYK2 [plasma membrane]
Catalysed by: IL27:EBI3:IL27RA:p-JAK1:IL6ST:p-JAK1,p-JAK2,p-TYK2 [plasma membrane], transmembrane receptor protein tyrosine kinase activity (EC 2.7.10.1)
Where:
  IL27:EBI3:p-Y611-IL27RA:p-JAK1:p-Y-IL6ST:p-JAK1,p-JAK2,p-TYK2 = complex of p-Y-IL6ST:p-JAK1,p-JAK2,p-TYK2, IL27:EBI3, p-Y611-IL27RA:p-JAK1
  p-Y-IL6ST:p-JAK1,p-JAK2,p-TYK2 = complex of p-JAK1:p-JAK2:p-TYK2, p-Y-IL6ST
  p-Y-IL6ST: with O4'-phospho-L-tyrosine
  p-Y611-IL27RA:p-JAK1 = complex of phospho-IL27RA, p-JAK1
  phospho-IL27RA: with O4'-phospho-L-tyrosine at 611
References, PMID: 18389480, 12734330, 11983158, 14764690
Leads to: step 9

Step 9. STAT1, STAT3 bind p-Y611-IL27RA from Interleukin-27:Interleukin-27 receptor complex
Inputs: IL27:EBI3:p-Y611-IL27RA:p-JAK1:p-Y-IL6ST:p-JAK1,p-JAK2,p-TYK2 [plasma membrane] + STAT1 [cytosol] + Homologues of STAT3 [cytosol]
Outputs: IL27:EBI3:p-Y611-IL27RA:p-JAK1:p-Y-IL6ST:p-JAK1,p-JAK2,p-Y-TYK2:STAT1:STAT3 [plasma membrane]
Where:
  Homologues of STAT3 = any of STAT3
  IL27:EBI3:p-Y611-IL27RA:p-JAK1:p-Y-IL6ST:p-JAK1,p-JAK2,p-Y-TYK2:STAT1:STAT3 = complex of IL27:EBI3:p-Y611-IL27RA:p-JAK1:p-Y-IL6ST:p-JAK1,p-JAK2,p-TYK2, STAT1, Homologues of STAT3
References, PMID: 14565860, 12734330
Leads to: step 10

Step 10. STAT3 and STAT1 are phosphorylated by JAKs after IL27:IL27R interaction
Inputs: IL27:EBI3:p-Y611-IL27RA:p-JAK1:p-Y-IL6ST:p-JAK1,p-JAK2,p-Y-TYK2:STAT1:STAT3 [plasma membrane] + 2 ATP [cytosol]
Outputs: 2 ADP [cytosol] + p-Y701-STAT1:p-Y705-STAT3:IL27:EBI3:p-Y611-IL27RA:p-JAK1:p-Y-IL6ST:p-JAK1,p-JAK2,p-TYK2 [plasma membrane]
Catalysed by: IL27:EBI3:p-Y611-IL27RA:p-JAK1:p-Y-IL6ST:p-JAK1,p-JAK2,p-Y-TYK2:STAT1:STAT3 [plasma membrane], transmembrane receptor protein tyrosine kinase activity (EC 2.7.10.1)
Where:
  p-Y701-STAT1:p-Y705-STAT3:IL27:EBI3:p-Y611-IL27RA:p-JAK1:p-Y-IL6ST:p-JAK1,p-JAK2,p-TYK2 = complex of IL27:EBI3, p-Y-IL6ST:p-JAK1,p-JAK2,p-TYK2, Homologues of p-Y705-STAT3, phospho-STAT1(1-750) {O4'-phospho-L-tyrosine at 701}, p-Y611-IL27RA:p-JAK1
  Homologues of p-Y705-STAT3 = any of phospho-STAT3(1-770) {O4'-phospho-L-tyrosine at 705}
References, PMID: 18389480, 14565860, 18292512
Leads to: step 11

Step 11. p-Y701-STAT1 and p-Y705-STAT3 dissociate from IL27:IL27 receptor
Inputs: p-Y701-STAT1:p-Y705-STAT3:IL27:EBI3:p-Y611-IL27RA:p-JAK1:p-Y-IL6ST:p-JAK1,p-JAK2,p-TYK2 [plasma membrane]
Outputs: IL27:EBI3:p-Y611-IL27RA:p-JAK1:p-Y-IL6ST:p-JAK1,p-JAK2,p-Y-TYK2:STAT1:STAT3 [plasma membrane] + phospho-STAT1(1-750) {O4'-phospho-L-tyrosine at 701} [cytosol] + Homologues of p-Y705-STAT3 [cytosol]
References, PMID: 18389480, 22306691
Leads to: step 12, step 10

Step 12. p-STAT1 binds p-STAT3
Inputs: phospho-STAT1(1-750) {O4'-phospho-L-tyrosine at 701} + Homologues of p-Y705-STAT3
Outputs: p-Y701-STAT1: p-Y-705-STAT3
Location: cytosol
Where:
  p-Y701-STAT1: p-Y-705-STAT3 = complex of Homologues of p-Y705-STAT3, phospho-STAT1(1-750) {O4'-phospho-L-tyrosine at 701}
References, PMID: 20519510, 25992861, 14764690
Leads to: step 13

Step 13. p-Y701-STAT1:p-Y705-STAT3 translocates to the nucleus
Inputs: p-Y701-STAT1: p-Y-705-STAT3 [cytosol]
Outputs: p-Y701-STAT1:p-Y705-STAT3 [nucleoplasm]
Where:
  p-Y701-STAT1:p-Y705-STAT3 = complex of phospho-STAT1(1-750) {O4'-phospho-L-tyrosine at 701}, Homologues of p-Y705-STAT3
References, PMID: 20519510, 25992861

Step 14. IL27 binds CRLF1
Inputs: IL27 + CRLF1
Outputs: CRLF1:IL27
Location: cytosol
Where:
  CRLF1:IL27 = complex of IL27, CRLF1
References, PMID: 19933857
Leads to: step 15

Step 15. CRLF1:IL27 translocates to the extracellular region
Inputs: CRLF1:IL27 [cytosol]
Outputs: CRLF1:IL27 [extracellular region]
References, PMID: 19933857

Step 16. IL27RA dimerizes
Inputs: 2 IL27RA
Outputs: 2xIL27RA
Location: plasma membrane
Where:
  2xIL27RA = complex of 2 IL27RA
References, PMID: 21631431, 20363735

Members (11): CANX, CRLF1, EBI3, IL27, IL27RA, IL6ST, JAK1, JAK2, STAT1, STAT3, TYK2

These steps make up the pathway: Interleukin-27 signaling
Reactome R-SSC-9020956; GO: interleukin-27-mediated signaling pathway (GO:0070106)

Part of: Interleukin-12 family signaling

References, PMID: 25861977